# Vesicle trafficking > retrograde trafficking > Coat protein I (COPI) coatomer machinery > coat protein complex > subunit beta2

Organism: Arabidopsis thaliana
Source: MapMan bin assignment (MapMan store resource 532)

Genes assigned to this bin (3):
- AT1G79990 (coatomer subunit beta-2)
- AT1G52360 (Coatomer, beta' subunit)
- AT3G15980 (Coatomer, beta' subunit)

Identifier: 22.2.1.1.2
Parent bin: Vesicle trafficking > retrograde trafficking > Coat protein I (COPI) coatomer machinery > coat protein complex
